TECPR1: predicted functional interactions
Reactome functional interaction network. Organism: Homo sapiens.

TECPR1 has a predicted functional interaction (classifier score) with ATG12 (0.91), ATG3 (0.94), ATG5 (0.91), MAP1LC3A (0.89).